alpha-Linolenic acid metabolism - Xanthobacter dioxanivorans
KEGG pathway xdi00592
Organism: Xanthobacter dioxanivorans (Prokaryotes > Bacteria > Alphaproteobacteria > Xanthobacter)
Genes are placed on KEGG's reference pathway by orthology. The organism may not use every step.
Class: Metabolism > Lipid metabolism

Reactions
3-Oxo-OPC8-CoA => OPC6-CoA. OPC6-CoA + Acetyl-CoA <=> CoA + 3-Oxo-OPC8-CoA (R07891, EC 2.3.1.16). Catalysed by acetyl-CoA acyltransferase: EZH22_18540.
3-Oxo-OPC6-CoA => OPC4-CoA. OPC4-CoA + Acetyl-CoA <=> CoA + 3-Oxo-OPC6-CoA (R07895, EC 2.3.1.16). Catalysed by acetyl-CoA acyltransferase: EZH22_18540.
3-Oxo-OPC4-CoA => (+)-7-Isojasmonic acid CoA. (+)-7-Isojasmonic acid CoA + Acetyl-CoA <=> CoA + 3-Oxo-OPC4-CoA (R07899, EC 2.3.1.16). Catalysed by acetyl-CoA acyltransferase: EZH22_18540.
